N(7)-methylguanine-tRNA biosynthesis in Leersia perrieri

Class: tRNA modification. Proteins placed by automatic annotation (unreviewed entries).

Member: tRNA (guanine(46)-N(7))-methyltransferase (EC 2.1.1.33). Genes: LPERR06G07930 (A0A0D9WNQ2)
  guanosine(46) in tRNA + S-adenosyl-L-methionine = N(7)-methylguanosine(46) in tRNA + S-adenosyl-L-homocysteine [RHEA:42708]
Other members. Genes: LPERR03G28500 (A0A0D9VYX9)
